Methylglyoxal degradation in Sphingobium yanoikuyae ATCC 51230

Class: Secondary metabolite metabolism. Proteins placed by automatic annotation (unreviewed entries).

Sub-pathway: (R)-lactate from methylglyoxal
Step 2 of 2: hydroxyacylglutathione hydrolase (EC 3.1.2.6). Genes: gloB (HMPREF9718_02163, K9DAS1)
  an S-(2-hydroxyacyl)glutathione + H2O = a 2-hydroxy carboxylate + glutathione + H(+) [RHEA:21864]
